One subsystem of EMBL GEMs Bacillus alkalinitrilicus DSM 22532, a genome-scale metabolic model of Bacillus alkalinitrilicus DSM 22532: 7 reactions and 7 genes.
The model file names no subsystems; reactions are grouped by the subsystem or pathway that their identifiers have in BiGG, VMH, KEGG or MetaCyc, so a group may be only a fragment of its pathway.

- H+ + NADPH + Succinic semialdehyde <-> Gamma-hydroxybutyrate + NADP+ in the cytosol. Gamma-hydroxybutyrate dehydrogenase (NADPH) (EC 1.1.1.-, 1.1.1.), no gene assigned.
- Gamma-hydroxybutyrate + Succinyl-CoA <-> Succinate + 4-Hydroxybutanoyl-CoA in the cytosol. 3-oxoacid CoA-transferase (Succinyl-CoA: 4-hydroxybutanoate), encoded by WP_078430323.1.
- Butanoyl-CoA <-> Isobutyryl-CoA in the cytosol. Isobutyryl-CoA mutase (EC 5.4.99.13), no gene assigned.
- Myo-Inositol + NAD+ -> H+ + NADH + 2-Inosose in the cytosol. Inositol 2-dehydrogenase (EC 1.1.1.18), encoded by WP_078427357.1.
- Acetoacetate + Succinyl-CoA -> Acetoacetyl-CoA + Succinate in the cytosol. 3-oxoacid CoA-transferase (Succinyl-CoA: acetoacetate) (EC 2.8.3.5), encoded by WP_075385206.1 or WP_078427039.1 or WP_078430323.1 or (WP_075385206.1 and WP_075385207.1) or (WP_075385206.1 and WP_078427039.1).
- ATP + Phosphate + Pyruvate -> AMP + H+ + Phosphoenolpyruvate + Diphosphate in the cytosol. Pyruvate,phosphate dikinase. (EC 2.7.9.1), encoded by WP_078429719.1.
- Vinylacetyl-CoA <-> Crotonoyl-CoA in the cytosol. Vinylacetyl-CoA Delta-isomerase (EC 5.3.3.3), encoded by WP_078428010.1.

Genes: WP_078427357.1, WP_075385206.1, WP_078427039.1, WP_078430323.1, WP_075385207.1, WP_078429719.1, WP_078428010.1

Subsystem: Central Metabolism